One subsystem of EMBL GEMs Sunxiuqinia elliptica CGMCC 1 9156, a genome-scale metabolic model of Sunxiuqinia elliptica CGMCC 1 9156: 3 reactions and 3 genes.
The model file names no subsystems; reactions are grouped by the subsystem or pathway that their identifiers have in BiGG, VMH, KEGG or MetaCyc, so a group may be only a fragment of its pathway.

1. Deoxycytidine kinase, EC 2.7.1.145, 2.7.1.213, 2.7.1.74
   ATP + Deoxycytidine -> ADP + DCMP + H+  (cytosol)
   Genes: WP_093918567.1

2. Deoxyinosine kinase
   ATP + Deoxyinosine -> ADP + DIMP  (cytosol)
   Genes: WP_093918394.1

3. Phosphoribosylaminoimidazole synthetase, EC 6.3.3.1
   ATP + 2-(Formamido)-N1-(5-phospho-D-ribosyl)acetamidine -> ADP + 5-amino-1-(5-phospho-D-ribosyl)imidazole + H+ + Phosphate  (cytosol)
   Genes: WP_093918369.1

Genes: WP_093918567.1, WP_093918394.1, WP_093918369.1

Subsystem: Nucleotides and nucleic acids